Photosynthesis > photophosphorylation > chlororespiration > NADH dehydrogenase-like (NDH) complex > electron donor-binding subcomplex E > component NdhU
Selaginella moellendorffii, MapMan bin assignment (PLAZA 5.0)

Identifier: 1.1.8.1.5.3
Parent bin: Photosynthesis > photophosphorylation > chlororespiration > NADH dehydrogenase-like (NDH) complex > electron donor-binding subcomplex E

Genes assigned to this bin (1):
- SMO223G0044
